Organism: Marine Group I thaumarchaeote SCGC AAA799-E16. Proteins placed by automatic annotation (unreviewed entries).

Sub-pathway: pyruvate from D-glyceraldehyde 3-phosphate
Step 2 of 5: phosphoglycerate kinase (EC 2.7.2.3). Genes: pgk (AAA799E16_00304, A0A081S7Q5)
  (2R)-3-phosphoglycerate + ATP = (2R)-3-phospho-glyceroyl phosphate + ADP [RHEA:14801]
Step 4 of 5: phosphopyruvate hydratase (EC 4.2.1.11). Genes: eno (AAA799E16_00934, A0A081S659)
  (2R)-2-phosphoglycerate = phosphoenolpyruvate + H2O [RHEA:10164]

Pathway: glycolysis (carbohydrate degradation) in Marine Group I thaumarchaeote SCGC AAA799-E16.
